germacrene biosynthesis

Organism: Zea mays NC350
Source: MaizeGDB_E2P2_NC350 E2P2 pathway table (computationally predicted pathway/genome database)

Identifier: PWY-5733
Synonyms: germacrene pathway
Pathway class: Sesquiterpenoid Biosynthesis
Linked pathways: germacrene A -> costunolide biosynthesis I; (2E,6E)-farnesyl diphosphate -> trans, trans-farnesyl diphosphate biosynthesis
Expected taxonomic range: Magnoliopsida
Expected taxonomic range: Magnoliopsida
References: PMID 14756770, 16839518, 9701594, 12127586, 9482865, 12031443

Summary (from the reference record of this pathway):
Germacrenes are the bitter sesquiterpene olefins produced by a number of plants as compounds that possess antifeedant, antimicrobial and insecticidal properties and they are also insect pheromones. There are 4 known types of germacrenes, germacrene A, (E,E)-germacrene B, germacrene C, (-)-germacrene D, which are unstable due to their susceptibility to proton-induced cyclization towards α-selinen and β-selinene [PMID 9701594]. Most of these compounds can exist as enantiomers. germacrene A is postulated to be an intermediate bound to sesquiterpene cyclase in biosynthesis of patchoulol, aristolochene, capsidiol and vetispiradiene. (-)-germacrene D role in insect response studies shows that, the insect neurons targetting this compound, is highly selective for it amongst a host of similar compounds and conveys the significance of compounds as biological signals to the insects. Germacrene synthases, the specific sesquiterpene synthase that cyclizes (2E,6E)-farnesyl diphosphate into germacrenes have been isolated from a number of plants including, Solidago canadensis [PMID 12127586], Solanum lycopersicum [PMID 9482865], Lactuca sativa [PMID 12031443] and others. The enantiomeric-specific synthases produce different enantiomeric products [PMID 16839518]. The biosynthesis of these compounds involves stereoselective oxidizing enzymes that might be useful as catalysts in organic syntheses [PMID 9701594]. Active site modification and mutagenesis studies show that subtle changes in the active site residues are necessary for carrying out the synthesis of enantiomeric germacrenes [PMID 12127586].

Reaction steps:
1. (2E,6E)-farnesyl diphosphate => (E,E)-germacrene B + diphosphate (EC 4.2.3.71; RXN-8553)
   enzyme: (E,E)-germacrene B synthase, encoded by Zm00036ab092250, Zm00036ab092480
2. (2E,6E)-farnesyl diphosphate => germacrene C + diphosphate (EC 4.2.3.60; RXN-8561)
   no enzyme is linked to this step in the database
3. (2E,6E)-farnesyl diphosphate => (-)-germacrene D + diphosphate (EC 4.2.3.75; RXN-8562)
   no enzyme is linked to this step in the database
4. (2E,6E)-farnesyl diphosphate => (+)-germacrene D + diphosphate (EC 4.2.3.77; RXN-8939)
   enzyme: (+)-germacrene D synthase, encoded by Zm00036ab092250, Zm00036ab092480
5. (2E,6E)-farnesyl diphosphate => (+)-(R)-germacrene-A + diphosphate (EC 4.2.3.23; RXN-11527)
   no enzyme is linked to this step in the database

Genes (2): Zm00036ab092250, Zm00036ab092480
